Pathway: Bacterial secretion system - Pseudomonas viridiflava
KEGG pathway pvd03070
Organism: Pseudomonas viridiflava (Prokaryotes > Bacteria > other Gammaproteobacteria > Pseudomonas)
Derived from the reference map by orthology, which does not show that the pathway is active here.
Only part of this genome's gene assignments is listed here.
Class: Environmental Information Processing > Membrane transport

Genes
CFBP1590_0316: type II secretion system protein E [K02454; EC 7.4.2.8]
pulE (CFBP1590__2401): Type II secretion system protein E [K02454; EC 7.4.2.8]
xpsE (CFBP1590__3218): Type II secretion system protein E [K02454; EC 7.4.2.8]
outF (CFBP1590__2402): general secretion pathway protein F [K02455]
xpsF (CFBP1590__3217): general secretion pathway protein F [K02455]
secA (CFBP1590__1181): Protein translocase subunit SecA [K03070; EC 7.4.2.8]
secB (CFBP1590__5139): Protein-export protein SecB [K03071]
secD (CFBP1590__4166): preprotein translocase subunit SecD [K03072]
secF (CFBP1590__4165): preprotein translocase subunit SecF [K03074]
secY (CFBP1590_0755): preprotein translocase subunit SecY [K03076]
ffh (CFBP1590__4112): Signal recognition particle protein [K03106; EC 3.6.5.4]
ftsY (CFBP1590__4895): fused signal recognition particle receptor [K03110]
tatB (CFBP1590__4945): sec-independent protein translocase protein TatB [K03117]
tatC (CFBP1590__4946): sec-independent protein translocase protein TatC [K03118]
yidC (CFBP1590__5459): YidC/Oxa1 family membrane protein insertase [K03217]
hrpH (CFBP1590__3246): type III secretion protein C [K03219]
yscN (CFBP1590__2507): Probable ATP synthase YscN [K03224; EC 7.4.2.8]
hrcN (CFBP1590__3231): Type III secretion ATP synthase HrcN [K03224; EC 7.4.2.8]
CFBP1590__5279: serine/threonine phosphoprotein phosphatase Stp1 [K11915; EC 3.1.3.16]
